Organism: Hansenula ciferrii. Proteins placed by automatic annotation (unreviewed entries).

Sub-pathway: xanthine from guanine
Step 1 of 1: guanine deaminase (EC 3.5.4.3). Genes: BN7_1363 (K0KK35)
  guanine + H2O + H(+) = xanthine + NH4(+) [RHEA:14665]

Pathway: guanine degradation (purine metabolism) in Hansenula ciferrii.
